Lactobacillus sp. 7_1_47FAA (Tjmoutinho/Lactobacillus), a genome-scale metabolic model of Lactobacillus sp.: subsystems with one or two reactions
The model file names no subsystems; reactions are grouped by the subsystem or pathway that their identifiers have in BiGG, VMH, KEGG or MetaCyc, so a group may be only a fragment of its pathway.

Methane metabolism
1. ATP:D-fructose-6-phosphate 1-phosphotransferase, EC 2.7.1.11
   ATP + D-fructose-6-phosphate ⇌ ADP + H+ + D-fructose-1,6-bisphosphate  (cytosol)
   Genes: 665945_._3_._peg_._54 or (665945_._3_._peg_._719 or 665945_._3_._peg_._720)
2. D-fructose-1,6-bisphosphate D-glyceraldehyde-3-phosphate-lyase (glycerone-phosphate-forming), EC 4.1.2.13
   D-fructose-1,6-bisphosphate ⇌ Glycerone-phosphate + Glyceraldehyde3-phosphate  (cytosol)
   Genes: 665945_._3_._peg_._885

(aminomethyl)phosphonate degradation
1. diphosphate phosphohydrolase, EC 3.6.1.1
   H2O + PPi → 2 Phosphate + H+  (cytosol)
   Genes: 665945_._3_._peg_._88

beta-Alanine metabolism
1. N-Acetyl-beta-alanine amidohydrolase, EC 3.5.1.21
   H2O + N-Acetyl-beta-alanine ⇌ Acetate + beta-Alanine  (cytosol)
   Genes: 665945_._3_._peg_._617 or 665945_._3_._peg_._854

Phosphonate and phosphinate metabolism
1. CTP:ethanolamine-phosphate cytidylyltransferase, EC 2.7.7.14
   CTP + Ciliatine ⇌ PPi + H+ + CMPciliatine  (cytosol)
   Genes: 665945_._3_._peg_._193

Taurine and hypotaurine metabolism
1. ATP:acetate phosphotransferase, EC 2.7.2.1, 2.7.2.15
   ATP + Acetate ⇌ ADP + Acetylphosphate  (cytosol)
   Genes: 665945_._3_._peg_._1014 or 665945_._3_._peg_._1055
2. acetyl-CoA:phosphate acetyltransferase, EC 2.3.1.8
   Phosphate + Acetyl-CoA ⇌ CoA + Acetylphosphate  (cytosol)
   Genes: 665945_._3_._peg_._1044

Arginine and proline metabolism
1. L-glutamate 5-semialdehyde dehydratase (spontaneous)
   L-Glutamate5-semialdehyde → H2O + H+ + 1-Pyrroline-5-carboxylate  (cytosol)
2. 4-Guanidinobutanoate amidinohydrolase, EC 3.5.3.7
   H2O + 4-Guanidinobutanoate ⇌ Urea + GABA  (cytosol)
   Genes: 665945_._3_._peg_._1027

pyruvate fermentation to opines
1. N-(D-1-carboxyethyl)-beta-alanine:NAD+ oxidoreductase (beta-alanine-forming), EC 1.5.1.26
   H2O + NAD + beta-Alanopine ⇌ NADH + Pyruvate + H+ + beta-Alanine  (cytosol)
   Genes: 665945_._3_._peg_._13

Phenylalanine metabolism
1. acetaldehyde:NAD+ oxidoreductase (CoA-acetylating), EC 1.2.1.10
   NAD + CoA + Acetaldehyde ⇌ NADH + Acetyl-CoA + H+  (cytosol)
   Genes: 665945_._3_._peg_._1056

Fatty Acid Degradation
1. Acetyl-CoA:acetyl-CoA C-acetyltransferase, EC 2.3.1.9
   2 Acetyl-CoA ⇌ CoA + Acetoacetyl-CoA  (cytosol)
   Genes: 665945_._3_._peg_._398 or 665945_._3_._peg_._398
2. primary_alcohol:NAD+ oxidoreductase, EC 1.1.1.1, 1.1.1.71
   NAD + 1-Alcohol ⇌ NADH + H+ + RCHO  (cytosol)
   Genes: 665945_._3_._peg_._1056

poly(ribitol phosphate) wall teichoic acid biosynthesis I (B. subtilis)
1. UDP-N-acetyl-D-mannosamine:N-acetyl-beta-D-glucosaminyldiphosphoundecaprenol beta-1,4-N-acetylmannosaminyltransferase, EC 2.4.1.187
   UDP-N-acetyl-D-mannosamine + Undecaprenyl diphospho N-acetyl-glucosamine ⇌ UDP + N-Acetyl-beta-D-mannosaminyl-1,4-N-acetyl-D- glucosaminyldiphosphoundecaprenol  (cytosol)
   Genes: 665945_._3_._peg_._389

Steroid biosynthesis
1. rxn07312, EC 2.1.1.41
   S-Adenosyl-L-methionine + Cycloartenol ⇌ S-Adenosyl-homocysteine + H+ + 24-Methylenecycloartanol  (cytosol)
   Genes: 665945_._3_._peg_._12
2. S-Adenosyl-L-methionine:zymosterol C-methyltransferase, EC 2.1.1.41
   S-Adenosyl-L-methionine + Zymosterol ⇌ S-Adenosyl-homocysteine + H+ + Fecosterol  (cytosol)
   Genes: 665945_._3_._peg_._12

fructan biosynthesis
1. sucrose:sucrose 1'-beta-D-fructosyltransferase, EC 2.4.1.99
   2 Sucrose ⇌ D-Glucose + 1F-beta-D-Fructosylsucrose  (cytosol)
   Genes: 665945_._3_._peg_._386

glycerol degradation I
1. glycerol transport in/out via diffusion reversible
   Glycerol [cytosol] ⇌ Glycerol [extracellular]
   Genes: 665945_._3_._peg_._1102

citrate lyase activation
1. ATP:3'-dephospho-CoA 5-triphosphoribosyltransferase, EC 2.4.2.52, 2.7.8.25
   ATP + Dephospho-CoA ⇌ Adenine + 2'-(5''-triphosphoribosyl)-3'-dephospho-CoA  (cytosol)
   Genes: 665945_._3_._peg_._298

Clavulanic acid biosynthesis
1. rxn03762, EC 2.5.1.66
   L-Arginine + Glyceraldehyde3-phosphate ⇌ Phosphate + H+ + L-N2-(2-Carboxyethyl)arginine  (cytosol)
   Genes: 665945_._3_._peg_._1103

Carbon fixation in photosynthetic organisms
1. Sedoheptulose 1,7-bisphosphate D-glyceraldehyde-3-phosphate-lyase, EC 4.1.2.-, 4.1.2.13
   Sedoheptulose 1,7-bisphosphate ⇌ Glycerone-phosphate + D-Erythrose4-phosphate  (cytosol)
   Genes: 665945_._3_._peg_._885
2. D-fructose-6-phosphate D-erythrose-4-phosphate-lyase (adding phosphate; acetyl-phosphate-forming), EC 4.1.2.22
   Phosphate + D-fructose-6-phosphate → H2O + Acetylphosphate + D-Erythrose4-phosphate  (cytosol)
   Genes: 665945_._3_._peg_._230

Synthesis and degradation of ketone bodies
1. acetyl-CoA:acetoacetyl-CoA C-acetyltransferase (thioester-hydrolysing, carboxymethyl-forming), EC 2.3.3.10, 4.1.3.5
   H2O + Acetyl-CoA + Acetoacetyl-CoA → CoA + H+ + HMG-CoA  (cytosol)
   Genes: 665945_._3_._peg_._396

Ether lipid metabolism
1. rxn07261, EC 2.7.8.1
   CMP + 2 H+ + Plasmenylethanolamine ⇌ CDPethanolamine + 1-Alkenyl-2-acylglycerol  (cytosol)
   Genes: 665945_._3_._peg_._265
2. CDPethanolamine:1-alkyl-2-acylglycerol ethanolaminephosphotransferase, EC 2.7.8.1
   CDPethanolamine + 1-Alkyl-2-acylglycerol ⇌ CMP + 2 H+ + 1-Alkyl-2-acylglycerophosphoethanolamine  (cytosol)
   Genes: 665945_._3_._peg_._265

Pyruvate metabolism
1. oxaloacetate carboxy-lyase (pyruvate-forming), EC 1.1.1.38, 1.1.1.40, 4.1.1.112
   Oxaloacetate + H+ → CO2 + Pyruvate  (cytosol)
   Genes: 665945_._3_._peg_._112
2. (S)-Lactate:ferricytochrome-c 2-oxidoreductase, EC 1.1.2.3
   2 Cytochrome c3+ + L-Lactate ⇌ Pyruvate + 2 H+ + 2 Cytochrome c2+  (cytosol)
   Genes: 665945_._3_._peg_._395 or 665945_._3_._peg_._492

Lysine degradation
1. 6-Amino-2-oxohexanoate cyclation
   2-Oxo-6-aminocaproate → H2O + H+ + delta1-Piperideine-2-carboxylate  (cytosol)

Butanoate metabolism
1. (R)-Acetoin racemase, EC 5.1.2.4
   ACTN ⇌ (S)-Acetoin  (cytosol)
   Genes: 665945_._3_._peg_._250

Streptomycin biosynthesis
1. ATP:streptomycin 6-phosphotransferase, EC 2.7.1.72
   ATP + Streptomycin ⇌ ADP + Streptomycin 6-phosphate  (cytosol)
   Genes: 665945_._3_._peg_._719 or 665945_._3_._peg_._720

rubber biosynthesis
1. Farnesyl diphosphate:Isopentenyl diphosphate farnesyl cistransferase, EC 2.5.1.-
   Isopentenyldiphosphate + Farnesyldiphosphate → PPi + H+ + trans,trans,cis-Geranylgeranyl diphosphate  (cytosol)
   Genes: 665945_._3_._peg_._923

Nitrogen metabolism
1. nitrite:NADP+ oxidoreductase, EC 1.7.1.2, 1.7.1.3
   H2O + NADP + Nitrite ⇌ NADPH + H+ + Nitrate  (cytosol)
   Genes: 665945_._3_._peg_._797

sophoraflavanone G biosynthesis
1. dimethylallyl-diphosphate:leachianone-G 2''-dimethylallyltransferase, EC 2.5.1.71
   DMAPP + Leachianone G ⇌ PPi + H+ + Sophoraflavanone G  (cytosol)
   Genes: 665945_._3_._peg_._163

Naphthalene degradation
1. (2-naphthyl)methanol:NAD+ oxidoreductase, EC 1.1.1.1
   NAD + (2-Naphthyl)methanol ⇌ NADH + H+ + 2-Naphthaldehyde  (cytosol)
   Genes: 665945_._3_._peg_._1056
2. 1-hydroxymethylnaphthalene:NAD+ oxidoreductase, EC 1.1.1.1
   NAD + 1-Naphthalenemethanol ⇌ NADH + H+ + 1-Naphthaldehyde  (cytosol)
   Genes: 665945_._3_._peg_._1056

glycerol degradation V
1. Phosphoenolpyruvate:glycerone phosphotransferase, EC 2.7.1.121
   Phosphoenolpyruvate + Glycerone ⇌ Pyruvate + Glycerone-phosphate  (cytosol)
   Genes: 665945_._3_._peg_._837 or 665945_._3_._peg_._837 or 665945_._3_._peg_._836 or 665945_._3_._peg_._835

heterolactic fermentation
1. rxn11040, EC 1.1.1.343, 1.1.1.44
   NAD + 6-Phospho-D-gluconate ⇌ NADH + CO2 + D-Ribulose5-phosphate  (cytosol)
   Genes: 665945_._3_._peg_._707

ATP biosynthesis
1. F(1)-ATPase, EC 3.6.3.14, 7.1.2.2
   ADP [cytosol] + Phosphate [cytosol] + 4 H+ [extracellular] ⇌ H2O [cytosol] + ATP [cytosol] + 3 H+ [cytosol]
   Genes: 665945_._3_._peg_._290 and 665945_._3_._peg_._291 and 665945_._3_._peg_._292 and 665945_._3_._peg_._293 and 665945_._3_._peg_._294

D-Alanine metabolism
1. alanine racemase, EC 5.1.1.1
   L-Alanine ⇌ D-Alanine  (cytosol)
   Genes: 665945_._3_._peg_._494 or 665945_._3_._peg_._809
2. D-AlanineD-Alanine ligase (ADP-forming), EC 6.3.2.4
   ATP + 2 D-Alanine → ADP + Phosphate + H+ + Ala-Ala  (cytosol)

Lipopolysaccharide biosynthesis
1. CTP:3-deoxy-D-manno-octulosonate cytidylyltransferase, EC 2.7.7.38
   CTP + KDO → PPi + H+ + CMP-KDO  (cytosol)
   Genes: 665945_._3_._peg_._922

dibenzothiophene desulfurization
1. 2'-hydroxybiphenyl-2-sulfinate sulfohydrolase, EC 3.13.1.3
   H2O + 2'-Hydroxybiphenyl-2-sulfinate ⇌ Sulfite + 2-Biphenylol  (cytosol)
   Genes: 665945_._3_._peg_._1138

Carotenoid biosynthesis
1. violaxanthin-neoxanthin isomerase (epoxide-opening), EC 5.3.99.9
   Violaxanthin ⇌ Neoxanthin  (cytosol)
   Genes: 665945_._3_._peg_._1108 or 665945_._3_._peg_._336 or 665945_._3_._peg_._535
2. violaxanthin-neoxanthin isomerase (epoxide-opening), EC 5.3.99.9
   9'-cis-Neoxanthin ⇌ 9-cis-Violaxanthin  (cytosol)
   Genes: 665945_._3_._peg_._1108 or 665945_._3_._peg_._336 or 665945_._3_._peg_._535

Cyanoamino acid metabolism
1. (Z)-phenylacetaldehyde-oxime hydro-lyase, EC 4.99.1.7
   (Z)-Phenylacetaldehyde oxime ⇌ H2O + Benzyl cyanide  (cytosol)
   Genes: 665945_._3_._peg_._494

Valine, leucine and isoleucine degradation
1. acetyl-CoA:propanoyl-CoA 2-C-acetyltransferase, EC 2.3.1.16, 2.3.1.9
   Acetyl-CoA + Propionyl-CoA ⇌ CoA + 2-Methylacetoacetyl-CoA  (cytosol)
   Genes: 665945_._3_._peg_._398
2. L-leucine:NAD+ oxidoreductase(deaminating), EC 1.4.1.9
   H2O + NAD + L-Leucine → NADH + NH3 + H+ + 4MOP  (cytosol)

Phenylalanine, tyrosine and tryptophan biosynthesis
1. 3-Dehydroquinate hydro-lyase, EC 4.2.1.10
   5-Dehydroquinate → H2O + 3-Dehydroshikimate  (cytosol)
   Genes: 665945_._3_._peg_._461

Metabolism of xenobiotics by cytochrome P450
1. Trichloroethanol:NAD+ oxidoreductase, EC 1.1.1.1
   NADH + H+ + Chloral hydrate ⇌ H2O + NAD + Trichloroethanol  (cytosol)
   Genes: 665945_._3_._peg_._1056

Ascorbate and aldarate metabolism
1. rxn07493, EC 2.7.7.-, 2.7.7.69
   Phosphate + H+ + GDP-L-galactose ⇌ GDP + L-Galactose 1-phosphate  (cytosol)
   Genes: 665945_._3_._peg_._71

Glycosphingolipid biosynthesis - ganglio series
1. CMP-N-acetylneuraminate:alpha-N-acetylneuraminyl-2,3-beta-D-galactoside alpha-2,8-N-acetylneuraminyltransferase, EC 2.4.99.8
   CMP-N-acetylneuraminate + GM3 ⇌ CMP + H+ + GD3  (cytosol)
   Genes: 665945_._3_._peg_._945

Zeatin biosynthesis
1. 2-Isopentenyl-diphosphate:ATP delta2-isopentenyltransferase, EC 2.5.1.-, 2.5.1.112
   ATP + DMAPP ⇌ PPi + H+ + Isopentenyl-ATP  (cytosol)
   Genes: 665945_._3_._peg_._961
2. 2-Isopentenyl-diphosphate:ADP delta2-isopentenyltransferase, EC 2.5.1.-, 2.5.1.112
   ADP + DMAPP ⇌ PPi + H+ + Isopentenyl-ADP  (cytosol)
   Genes: 665945_._3_._peg_._961

vicianin bioactivation
1. rxn02604, EC 3.2.1.119
   Mandelonitrile + Vicianose ⇌ H2O + (R)-Vicianin  (cytosol)
   Genes: 665945_._3_._peg_._1072

Glycerolipid metabolism
1. Glycerol:NAD+ oxidoreductase, EC 1.1.1.-, 1.1.1.1, 1.1.1.21
   NAD + Glycerol ⇌ NADH + H+ + D-Glyceraldehyde  (cytosol)
   Genes: 665945_._3_._peg_._1056

Drug metabolism - other enzymes
1. 5'-deoxy-5-fluorocytidine aminohydrolase, EC 3.5.4.5
   H2O + H+ + 5'-Deoxy-5-fluorocytidine ⇌ NH3 + Doxifluridine  (cytosol)
   Genes: 665945_._3_._peg_._948

C5-Branched dibasic acid metabolism
1. methyloxaloacetate carboxy-lyase (2-oxobutanoate-forming), EC 4.1.1.3
   CO2 + 2-Oxobutyrate ⇌ H+ + Methyloxaloacetate  (cytosol)
   Genes: 665945_._3_._peg_._112

Tyrosine metabolism
1. 3,4-Dihydroxyphenylethyleneglycol:NAD+ oxidoreductase, EC 1.1.1.1
   NAD + 3,4-Dihydroxyphenylethyleneglycol ⇌ NADH + H+ + 3,4-Dihydroxymandelaldehyde  (cytosol)
   Genes: 665945_._3_._peg_._1056

sedoheptulose bisphosphate bypass
1. ATP:Sedoheptulose 7-phosphate 1-phosphotransferase, EC 2.7.1.11
   ATP + Sedoheptulose7-phosphate ⇌ ADP + H+ + Sedoheptulose 1,7-bisphosphate  (cytosol)
   Genes: 665945_._3_._peg_._54 or (665945_._3_._peg_._719 or 665945_._3_._peg_._720)

pentose phosphate pathway (oxidative branch) I
1. D-glucose-6-phosphate:NADP+ 1-oxidoreductase, EC 1.1.1.363, 1.1.1.49
   NADP + D-glucose-6-phosphate ⇌ NADPH + H+ + 6-phospho-D-glucono-1-5-lactone  (cytosol)
   Genes: 665945_._3_._peg_._768

Caprolactam degradation
1. 2-Hydroxy-cyclohexan-1-one amidohydrolase, EC 3.5.2.-
   H2O + epsilon-Caprolactam ⇌ Epsilcapramine  (cytosol)
   Genes: 665945_._3_._peg_._69

enterobacterial common antigen biosynthesis
1. UDP-N-acetyl-D-glucosamine:undecaprenyl-phosphate N-acetyl-D-glucosamine phosphotransferase, EC 2.7.8.33
   UDP-N-acetylglucosamine + Undecaprenylphosphate → UMP + Undecaprenyl diphospho N-acetyl-glucosamine  (cytosol)

L-leucine degradation I
1. 4-methyl-2-oxopentanoate:NAD+ oxidoreductase (CoA-mehtylpropanoylating), EC 1.2.1.25
   NAD + CoA + 4MOP → NADH + CO2 + Isovaleryl-CoA  (cytosol)

heptadecane biosynthesis
1. stearate-[acyl-carrier-protein] ligase, EC 6.2.1.20
   ATP + ocdca + ACP → PPi + AMP + 2 H+ + Octadecanoyl-ACP  (cytosol)

glycine betaine biosynthesis IV (from glycine)
1. S-adenosyl-L-methionine:sarcosine N-methyltransferase, EC 2.1.1.-, 2.1.1.156, 2.1.1.157
   S-Adenosyl-homocysteine + H+ + Dimethylglycine → S-Adenosyl-L-methionine + Sarcosine  (cytosol)

Fatty acid biosynthesis
1. FabH, EC 2.3.1.180
   CoA + CO2 + Acetoacetyl-ACP → Acetyl-CoA + Malonyl-acyl-carrierprotein-  (cytosol)

L-isoleucine degradation I
1. (S)-3-methyl-2-oxopentanoate:NAD+ 2-oxidoreductase (CoA-methylbutanoylating), EC 1.2.1.-, 1.2.1.25
   NAD + CoA + 3MOP → NADH + CO2 + 2-Methylbutyryl-CoA  (cytosol)

Valine, leucine and isoleucine biosynthesis
1. L-Isoleucine:NAD+ oxidoreductase(deaminating), EC 1.4.1.9
   H2O + NAD + L-Isoleucine → NADH + NH3 + H+ + 3MOP  (cytosol)